Vitamin B12 metabolism in Enterococcus faecalis ERR2230084
Subsystem of AGORA2 Enterococcus faecalis ERR2230084, a genome-scale metabolic model of Enterococcus faecalis ERR2230084, version 2.01. It holds 10 reactions.

1. Cobinamide adenyltransferase (CBIAT), EC 2.5.1.17
   ATP + Cobinamide + H+ ⇌ Adenosyl cobinamide + triphosphate(5-)  (cytosol)

2. Adenosyl cobinamide kinase (ADOCBIK), EC 2.7.1.156
   Adenosyl cobinamide + ATP → Adenosyl cobinamide phosphate + ADP + H+  (cytosol)

3. Adenosyl cobinamide phosphate guanyltransferase (ACBIPGT), EC 2.7.1.156
   Adenosyl cobinamide phosphate + GTP + H+ → Adenosine-GDP-cobinamide + Diphosphate  (cytosol)

4. Adenosylcobalamin 5-phosphate synthase (ADOCBLS), EC 3.1.3.73
   Adenosine-GDP-cobinamide + N1-(alpha-D-ribosyl)-5,6-dimethylbenzimidazole → Adenosylcobalamin + GMP + H+  (cytosol)

5. Oxygen Independent coproporphyrinogen-III oxidase (CPPPGO2), EC 1.3.99.22
   2 S-Adenosyl-L-methionine + Coproporphyrinogen III → 2 CO2 + 2 5-Deoxyadenosine + 2 L-methionine + Protoporphyrinogen IX  (cytosol)

6. protoporphyrinogen oxidase (anaerobic) (PPPGO3), EC 1.3.3.4
   3 Fumarate + Protoporphyrinogen IX → Protoporphyrin + 3 Succinate  (cytosol)

7. alpha-ribazole 5-phosphate phosphatase (RZ5PP), EC 3.1.3.-
   N1-(5-Phospho-alpha-D-ribosyl)-5,6-dimethylbenzimidazole + H2O → phosphate + N1-(alpha-D-ribosyl)-5,6-dimethylbenzimidazole  (cytosol)

8. uroporphyrinogen methyltransferase (UPP3MT), EC 2.1.1.107
   2 S-Adenosyl-L-methionine + Uroporphyrinogen III → 2 S-Adenosyl-L-homocysteine + dihydrosirohydrochlorin + H+  (cytosol)

9. sirohydrochlorin dehydrogenase (NAD) (SHCHD2), EC 1.3.1.76, 2.1.1.107
   dihydrosirohydrochlorin + NAD+ → H+ + NADH + sirohydrochlorin  (cytosol)

10. sirohydrochlorin ferrochelatase (SHCHF), EC 2.1.1.107, 1.3.1.76, 4.99.1.4
   Fe2+ + sirohydrochlorin → 3 H+ + Siroheme  (cytosol)